Chorismate biosynthesis in Salipiger marinus

Class: Metabolic intermediate biosynthesis. Proteins placed by automatic annotation (unreviewed entries).

Sub-pathway: chorismate from D-erythrose 4-phosphate and phosphoenolpyruvate
Step 2 of 7: 3-dehydroquinate synthase (EC 4.2.3.4). Genes: aroB (SAMN04487993_103120, A0A1G8TNA6)
  7-phospho-2-dehydro-3-deoxy-D-arabino-heptonate = 3-dehydroquinate + phosphate [RHEA:21968]
Step 3 of 7: 3-dehydroquinate dehydratase (EC 4.2.1.10). Genes: aroQ (SAMN04487993_101362, A0A1G8PQQ6)
  3-dehydroquinate = 3-dehydroshikimate + H2O [RHEA:21096]
Step 4 of 7: shikimate dehydrogenase (NADP(+)) (EC 1.1.1.25). Genes: aroE (SAMN04487993_100584, A0A1G8KU63), aroE (SAMN04487993_101027, A0A1G8NEZ9)
  shikimate + NADP(+) = 3-dehydroshikimate + NADPH + H(+) [RHEA:17737]
Step 5 of 7: shikimate kinase (EC 2.7.1.71). Genes: aroK (SAMN04487993_103119, A0A1G8TQL6)
  shikimate + ATP = 3-phosphoshikimate + ADP + H(+) [RHEA:13121]
Step 6 of 7: 3-phosphoshikimate 1-carboxyvinyltransferase (EC 2.5.1.19). Genes: aroA (SAMN04487993_1002126, A0A1G8IVD3)
  3-phosphoshikimate + phosphoenolpyruvate = 5-O-(1-carboxyvinyl)-3-phosphoshikimate + phosphate [RHEA:21256]
Step 7 of 7: chorismate synthase (EC 4.2.3.5). Genes: aroC (SAMN04487993_100629, A0A1G8L8M1)
  5-O-(1-carboxyvinyl)-3-phosphoshikimate = chorismate + phosphate [RHEA:21020]
